Phosphotransferase system (PTS) - Polaromonas naphthalenivorans
KEGG pathway pna02060
Organism: Polaromonas naphthalenivorans (Prokaryotes > Bacteria > Betaproteobacteria > Polaromonas)
Projected from a reference pathway through KEGG orthologs, so not all of it need apply to this organism.
Class: Environmental Information Processing > Membrane transport

The phosphoenolpyruvate (PEP)-dependent phosphotransferase system (PTS) is a major mechanism used by bacteria for uptake of carbohydrates, particularly hexoses, hexitols, and disaccharides, where the source of energy is from PEP. The PTS consists of two general components, enzyme I (EI) and histidine phosphocarrier protein (HPr), and of membrane-bound sugar specific permeases (enzymes II). Each enzyme II (EII) complex consists of one or two hydrophobic integral membrane domains (domains C and D) and two hydrophilic domains (domains A and B). EII complexes may exist as distinct proteins or as a single multidomain protein. The PTS catalyzes the uptake of carbohydrates and their conversion into their respective phosphoesters during transport. There are four successive phosphoryl transfers in the PTS. Initial autophosphorylation of EI, using PEP as a substrate, is followed by transfer of the phosphoryl group from EI to HPr. EIIA catalyzes the self-phosphoryl transfer from HPr after which the phosphoryl group is transferred to histidine or cysteine residues of EIIB. The sugar is transported through the membrane-bound EIIC and is phosphorylated by the appropriate sugar-specific EIIB.

[Interactions and regulation (reference wiring, genes placed by orthology)]
Pnap_0239 [ptsI] activates Pnap_0238 [ptsH] by phosphorylation.
Pnap_0238 [ptsH] activates Pnap_0237 [manXa] by phosphorylation.
Pnap_0237 [manXa] is linked to D-Mannose 6-phosphate (relation type not given).
D-Mannose is linked to Pnap_0237 [manXa] (relation type not given).
Nitrogen is linked to Pnap_3793 [ptsN] (relation type not given).

[Genes]
Pnap_0239: phosphoenolpyruvate--protein phosphotransferase [K08483; EC 2.7.3.9]
Pnap_0238: Phosphotransferase system, phosphocarrier protein HPr [K02784]
Pnap_0237: PTS system fructose subfamily IIA component [K02793; EC 2.7.1.191]
Pnap_3793: PTS IIA-like nitrogen-regulatory protein PtsN [K02806; EC 2.7.1.-]

[Compounds on the reference map, across all species]
Pyruvate; D-Glucose; Ascorbate; Phosphoenolpyruvate; Sucrose; D-Glucose 6-phosphate; D-Fructose; D-Galactose; N-Acetyl-D-glucosamine; D-Mannose; Cellobiose; Maltose; Lactose; D-Mannose 6-phosphate; D-Glucosamine; D-Glucosamine 6-phosphate; N-Acetyl-D-glucosamine 6-phosphate; Mannitol; D-Mannitol 1-phosphate; alpha,alpha'-Trehalose 6-phosphate; Nitrogen; D-Sorbitol; alpha,alpha-Trehalose; D-Fructose 1-phosphate; Sorbitol 6-phosphate; D-Galactose 6-phosphate; N-Acetyl-D-galactosamine; Salicin; Sorbose; Chitobiose; Galactitol; D-Glucoside; D-Galactosamine; N-Acetylmuramate; Sorbose 1-phosphate; Maltose 6'-phosphate; 2-Amino-2-deoxy-D-gluconate; 6-Phospho-beta-D-glucosyl-(1,4)-D-glucose; Lactose 6'-phosphate; Arbutin; Arbutin 6-phosphate; Salicin 6-phosphate; Galactitol 1-phosphate; N-Acetyl-D-galactosamine 6-phosphate; D-Galactosamine 6-phosphate; 2-O-(alpha-D-Mannosyl)-D-glycerate; L-Ascorbate 6-phosphate; Fructoselysine; Fructoselysine 6-phosphate; Sucrose 6-phosphate; N-Acetylmuramic acid 6-phosphate; 2-O-(6-Phospho-alpha-mannosyl)-D-glycerate; D-Glucosaminate-6-phosphate; Glucoselysine; Glucoselysine-6-phosphate; N,N'-Diacetylchitobiose 6'-phosphate
